Fatty acid beta-oxidation in Candidatus Protofrankia datiscae

Class: Lipid metabolism. Proteins placed by automatic annotation (unreviewed entries).

Member: 3-hydroxyacyl-CoA dehydrogenase (EC 1.1.1.35). Genes: FsymDg_2076 (F8AY69), FsymDg_1817 (F8B6G8)
  a (3S)-3-hydroxyacyl-CoA + NAD(+) = a 3-oxoacyl-CoA + NADH + H(+) [RHEA:22432]
